One subsystem of KBase model GCF_001314225.1, a genome-scale metabolic model of Microbacterium sp. No. 7: 7 reactions and 43 genes.
The model file names no subsystems; reactions are grouped by the subsystem or pathway that their identifiers have in BiGG, VMH, KEGG or MetaCyc, so a group may be only a fragment of its pathway.

reaction | equation | compartment | EC | gene rule | PMID
(S)-3-Hydroxybutanoyl-CoA:NAD+ oxidoreductase | NAD + (S)-3-Hydroxybutyryl-CoA <-> NADH + H+ + Acetoacetyl-CoA | cytosol | 1.1.1.211, 1.1.1.35 | AOA12_RS18845 and AOA12_RS02320 and AOA12_RS17835 and AOA12_RS18780 and AOA12_RS10980 and AOA12_RS07610 | -
Acetyl-CoA:acetyl-CoA C-acetyltransferase | 2 Acetyl-CoA <-> CoA + Acetoacetyl-CoA | cytosol | 2.3.1.9 | (AOA12_RS10975 and AOA12_RS02325 and AOA12_RS18810 and AOA12_RS08905 and AOA12_RS16225 and AOA12_RS18785 and AOA12_RS17840 and AOA12_RS12350) or (AOA12_RS04910 and AOA12_RS18810 and AOA12_RS02325 and AOA12_RS08905 and AOA12_RS12350 and AOA12_RS18785 and AOA12_RS17840 and AOA12_RS20370 and AOA12_RS16225 and AOA12_RS04685) | -
acyl-CoA dehydrogenase (octanoyl-CoA) | NADH + H+ + (2E)-Octenoyl-CoA -> NAD + Octanoyl-CoA | cytosol | - | AOA12_RS07190 and AOA12_RS17780 and AOA12_RS17695 and AOA12_RS20760 | -
acyl-CoA dehydrogenase (tetradecanoyl-CoA) | NADH + H+ + (2E)-Tetradecenoyl-CoA -> NAD + Myristoyl-CoA | cytosol | - | AOA12_RS07190 and AOA12_RS17780 and AOA12_RS17695 and AOA12_RS20760 | -
(S)-3-Hydroxybutanoyl-CoA 3-epimerase | (S)-3-Hydroxybutyryl-CoA <-> (R)-3-Hydroxybutanoyl-CoA | cytosol | 5.1.2.3 | AOA12_RS18780 and AOA12_RS17835 and AOA12_RS10980 | -
(S)-3-Hydroxybutanoyl-CoA hydro-lyase | (S)-3-Hydroxybutyryl-CoA <-> H2O + Crotonyl-CoA | cytosol | 4.2.1.-, 4.2.1.17, 4.2.1.55 | AOA12_RS18915 and AOA12_RS18855 and AOA12_RS02420 and AOA12_RS17820 and AOA12_RS17985 and AOA12_RS18655 and AOA12_RS17805 and AOA12_RS04730 and AOA12_RS02495 and AOA12_RS18665 and AOA12_RS15070 and AOA12_RS17705 and AOA12_RS02415 and AOA12_RS18770 and AOA12_RS02330 and AOA12_RS17750 and AOA12_RS02705 and AOA12_RS08375 and AOA12_RS17730 and AOA12_RS10980 and AOA12_RS18820 and AOA12_RS02795 | -
Butanoyl-CoA:oxygen 2-oxidoreductase | Crotonyl-CoA + FADH2 -> FAD + H+ + Butyryl-CoA | cytosol | 1.3.3.6, 1.3.8.1, 1.3.99.- | AOA12_RS01390 | -

Genes: AOA12_RS18845, AOA12_RS02320, AOA12_RS17835, AOA12_RS18780, AOA12_RS10980, AOA12_RS07610, AOA12_RS10975, AOA12_RS02325, AOA12_RS18810, AOA12_RS08905, AOA12_RS16225, AOA12_RS18785, AOA12_RS17840, AOA12_RS12350, AOA12_RS04910, AOA12_RS20370, AOA12_RS04685, AOA12_RS07190, AOA12_RS17780, AOA12_RS17695, AOA12_RS20760, AOA12_RS01390, AOA12_RS18915, AOA12_RS18855, AOA12_RS02420, AOA12_RS17820, AOA12_RS17985, AOA12_RS18655, AOA12_RS17805, AOA12_RS04730, AOA12_RS02495, AOA12_RS18665, AOA12_RS15070, AOA12_RS17705, AOA12_RS02415, AOA12_RS18770, AOA12_RS02330, AOA12_RS17750, AOA12_RS02705, AOA12_RS08375, AOA12_RS17730, AOA12_RS18820, AOA12_RS02795

Subsystem: Fatty Acid Degradation